Organism: Amycolatopsis eburnea. Proteins placed by automatic annotation (unreviewed entries).

Sub-pathway: S-adenosylmethioninamine from S-adenosyl-L-methionine
Step 1 of 1: adenosylmethionine decarboxylase (EC 4.1.1.50). Genes: speD (EIY87_44790, A0A427SVB7)
  S-adenosyl-L-methionine + H(+) = S-adenosyl 3-(methylsulfanyl)propylamine + CO2 [RHEA:15981]

Pathway: S-adenosylmethioninamine biosynthesis (amine and polyamine biosynthesis) in Amycolatopsis eburnea.
